Organism: Fundicoccus ignavus. Proteins placed by automatic annotation (unreviewed entries).

Member: D-alanine--D-alanine ligase (EC 6.3.2.4). Genes: ddl (GIY09_00590, A0A6I2GFY2)
  2 D-alanine + ATP = D-alanyl-D-alanine + ADP + phosphate + H(+) [RHEA:11224]
Member: UDP-N-acetylmuramate dehydrogenase (EC 1.3.1.98). Genes: murB (GIY09_09915, A0A6I2GLM2)
  UDP-N-acetyl-alpha-D-muramate + NADP(+) = UDP-N-acetyl-3-O-(1-carboxyvinyl)-alpha-D-glucosamine + NADPH + H(+) [RHEA:12248]
Member: glutamate racemase (EC 5.1.1.3). Genes: racE (GIY09_03490, A0A6I2GX85)
  L-glutamate = D-glutamate [RHEA:12813]
Member: UDP-N-acetylmuramoyl-L-alanine--D-glutamate ligase (EC 6.3.2.9). Genes: murD (GIY09_06210, A0A6I2GCG4)
  UDP-N-acetyl-alpha-D-muramoyl-L-alanine + D-glutamate + ATP = UDP-N-acetyl-alpha-D-muramoyl-L-alanyl-D-glutamate + ADP + phosphate + H(+) [RHEA:16429]
Member: UDP-N-acetylglucosamine 1-carboxyvinyltransferase (EC 2.5.1.7). Genes: murA (GIY09_06260, A0A6I2GCH4), murA (GIY09_00460, A0A6I2GL99)
  phosphoenolpyruvate + UDP-N-acetyl-alpha-D-glucosamine = UDP-N-acetyl-3-O-(1-carboxyvinyl)-alpha-D-glucosamine + phosphate [RHEA:18681]
Member: phospho-N-acetylmuramoyl-pentapeptide-transferase (EC 2.7.8.13). Genes: mraY (GIY09_06215, A0A6I2GIZ6)
  UDP-N-acetyl-alpha-D-muramoyl-L-alanyl-gamma-D-glutamyl-L-lysyl-D-alanyl-D-alanine + di-trans,octa-cis-undecaprenyl phosphate = Mur2Ac(oyl-L-Ala-gamma-D-Glu-L-Lys-D-Ala-D-Ala)-di-trans,octa-cis-undecaprenyl diphosphate + UMP [RHEA:21920]
Member: undecaprenyldiphospho-muramoylpentapeptide beta-N-acetylglucosaminyltransferase (EC 2.4.1.227). Genes: murG (GIY09_06205, A0A6I2GJQ9)
  Mur2Ac(oyl-L-Ala-gamma-D-Glu-L-Lys-D-Ala-D-Ala)-di-trans,octa-cis-undecaprenyl diphosphate + UDP-N-acetyl-alpha-D-glucosamine = beta-D-GlcNAc-(1->4)-Mur2Ac(oyl-L-Ala-gamma-D-Glu-L-Lys-D-Ala-D-Ala)-di-trans,octa-cis-undecaprenyl diphosphate + UDP + H(+) [RHEA:23192]
Member: UDP-N-acetylmuramate--L-alanine ligase (EC 6.3.2.8). Genes: murC (GIY09_04400, A0A6I2GEL7)
  UDP-N-acetyl-alpha-D-muramate + L-alanine + ATP = UDP-N-acetyl-alpha-D-muramoyl-L-alanine + ADP + phosphate + H(+) [RHEA:23372]
Member: UDP-N-acetylmuramoyl-L-alanyl-D-glutamate--2,6-diaminopimelate ligase (EC 6.3.2.13). Genes: murE (GIY09_06220, A0A6I2GI00)
  UDP-N-acetyl-alpha-D-muramoyl-L-alanyl-D-glutamate + meso-2,6-diaminopimelate + ATP = UDP-N-acetyl-alpha-D-muramoyl-L-alanyl-gamma-D-glutamyl-meso-2,6-diaminopimelate + ADP + phosphate + H(+) [RHEA:23676]
Member: UDP-N-acetylmuramoyl-tripeptide--D-alanyl-D-alanine ligase (EC 6.3.2.10). Genes: murF (GIY09_00595, A0A6I2GEX5)
  D-alanyl-D-alanine + UDP-N-acetyl-alpha-D-muramoyl-L-alanyl-gamma-D-glutamyl-meso-2,6-diaminopimelate + ATP = UDP-N-acetyl-alpha-D-muramoyl-L-alanyl-gamma-D-glutamyl-meso-2,6-diaminopimeloyl-D-alanyl-D-alanine + ADP + phosphate + H(+) [RHEA:28374]
  UDP-N-acetyl-alpha-D-muramoyl-L-alanyl-gamma-D-glutamyl-L-lysine + D-alanyl-D-alanine + ATP = UDP-N-acetyl-alpha-D-muramoyl-L-alanyl-gamma-D-glutamyl-L-lysyl-D-alanyl-D-alanine + ADP + phosphate + H(+) [RHEA:16085]
Member: lipid II isoglutaminyl synthase (glutamine-hydrolyzing) (EC 6.3.5.13); glutaminase (EC 3.5.1.2). Genes: gatD (GIY09_06355, A0A6I2GJU3)
  beta-D-GlcNAc-(1->4)-Mur2Ac(oyl-L-Ala-gamma-D-Glu-L-Lys-D-Ala-D-Ala)-di-trans,octa-cis-undecaprenyl diphosphate + L-glutamine + ATP + H2O = beta-D-GlcNAc-(1->4)-Mur2Ac(oyl-L-Ala-D-isoglutaminyl-L-Lys-D-Ala-D-Ala)-di-trans,octa-cis-undecaprenyl diphosphate + L-glutamate + ADP + phosphate + H(+) [RHEA:57928]
  L-glutamine + H2O = L-glutamate + NH4(+) [RHEA:15889]
Member: lipid II isoglutaminyl synthase (glutamine-hydrolyzing) (EC 6.3.5.13). Genes: murT (GIY09_06350, A0A6I2GLU0)
  beta-D-GlcNAc-(1->4)-Mur2Ac(oyl-L-Ala-gamma-D-Glu-L-Lys-D-Ala-D-Ala)-di-trans,octa-cis-undecaprenyl diphosphate + L-glutamine + ATP + H2O = beta-D-GlcNAc-(1->4)-Mur2Ac(oyl-L-Ala-D-isoglutaminyl-L-Lys-D-Ala-D-Ala)-di-trans,octa-cis-undecaprenyl diphosphate + L-glutamate + ADP + phosphate + H(+) [RHEA:57928]
  beta-D-GlcNAc-(1->4)-Mur2Ac(oyl-L-Ala-gamma-D-O-P-Glu-L-Lys-D-Ala-D-Ala)-di-trans,octa-cis-undecaprenyl diphosphate + NH4(+) = beta-D-GlcNAc-(1->4)-Mur2Ac(oyl-L-Ala-D-isoglutaminyl-L-Lys-D-Ala-D-Ala)-di-trans,octa-cis-undecaprenyl diphosphate + phosphate + H(+) [RHEA:57932]
  beta-D-GlcNAc-(1->4)-Mur2Ac(oyl-L-Ala-gamma-D-Glu-L-Lys-D-Ala-D-Ala)-di-trans,octa-cis-undecaprenyl diphosphate + ATP = beta-D-GlcNAc-(1->4)-Mur2Ac(oyl-L-Ala-gamma-D-O-P-Glu-L-Lys-D-Ala-D-Ala)-di-trans,octa-cis-undecaprenyl diphosphate + ADP [RHEA:59488]
Other members. Genes: GIY09_05055 (A0A6I2GEZ1), GIY09_00640 (A0A6I2GFZ1), GIY09_01655 (A0A6I2GGH2), GIY09_05405 (A0A6I2GHJ0), GIY09_04325 (A0A6I2GII8), GIY09_00980 (A0A6I2GVV7), GIY09_01605 (A0A6I2GW74)

Pathway: peptidoglycan biosynthesis (cell wall biogenesis) in Fundicoccus ignavus.
